Organism: Cardamine hirsuta
Source: MapMan bin assignment (PLAZA 5.0)

Regulatory protein (4):
CARHR167620, CARHR167370, CARHR136860, CARHR167380

MapMan bin: Cell wall organisation > cellulose > cellulose synthase complex (CSC) > CSC assembly
Identifier: 21.1.1.2
Parent bin: Cell wall organisation > cellulose > cellulose synthase complex (CSC)
Child terms with annotated genes: Cell wall organisation > cellulose > cellulose synthase complex (CSC) > CSC assembly > regulatory protein (STELLO) (4)
